Menaquinone biosynthesis in Prevotella melaninogenica ATCC 25845

Genome GCF_000144405.1 (Bacteroidota); 9 of 12 orthologous groups present.

- MenF, Isochorismate synthase (COG1169; EC 5.4.4.2): HMPREF0659_RS05260 (WP_013264626.1, 348 aa)
  chorismate = isochorismate
- MenD, 2-succinyl-5-enolpyruvyl-6-hydroxy-3-cyclohexene-1-carboxylate synthase (COG1165; EC 2.2.1.9): HMPREF0659_RS05265 (WP_013263855.1, 553 aa)
  isochorismate + 2-oxoglutarate + H(+) = 5-enolpyruvoyl-6-hydroxy-2-succinyl-cyclohex-3-ene-1-carboxylate + CO2
- MenH, 2-succinyl-6-hydroxy-2,4-cyclohexadiene-1-carboxylate synthase (COG0596; EC 4.2.99.20): HMPREF0659_RS11125 (WP_013265617.1, 277 aa)
  5-enolpyruvoyl-6-hydroxy-2-succinyl-cyclohex-3-ene-1-carboxylate = (1R,6R)-6-hydroxy-2-succinyl-cyclohexa-2,4-diene-1-carboxylate + pyruvate
- MenE/FadK, O-succinylbenzoic acid-CoA ligase (COG0318; EC 6.2.1.26): HMPREF0659_RS01835 (WP_013264325.1, 503 aa), HMPREF0659_RS05285 (WP_013263892.1, 343 aa)
  2-succinylbenzoate + ATP + CoA = 2-succinylbenzoyl-CoA + AMP + diphosphate
- MenB, 1,4-dihydroxy-2-naphthoyl-CoA synthase (COG0447; EC 4.1.3.36): HMPREF0659_RS05270 (WP_013264194.1, 275 aa)
  2-succinylbenzoyl-CoA + H(+) = 1,4-dihydroxy-2-naphthoyl-CoA + H2O
- FadM, 1,4-dihydroxy-2-naphthoyl-CoA hydrolase (COG0824; EC 3.1.2.28): HMPREF0659_RS00335 (WP_004358870.1, 135 aa)
  1,4-dihydroxy-2-naphthoyl-CoA + H2O = 1,4-dihydroxy-2-naphthoate + CoA + H(+)
- MenA, 1,4-dihydroxy-2-naphthoate polyprenyltransferase (COG1575; EC 2.5.1.74): HMPREF0659_RS10695 (WP_013265705.1, 313 aa)
  an all-trans-polyprenyl diphosphate + 1,4-dihydroxy-2-naphthoate + H(+) = a 2-demethylmenaquinol + CO2 + diphosphate
- Add, 6-amino-6-deoxyfutalosine deaminase (COG1816; EC 3.5.4.40): HMPREF0659_RS11065 (WP_044046115.1, 735 aa)
  6-amino-6-deoxyfutalosine + H2O + H(+) = futalosine + NH4(+)
- MtnN, Futalosine hydrolase (COG0775; EC 3.2.2.26): HMPREF0659_RS11865 (WP_044046144.1, 235 aa)
  futalosine + H2O = dehypoxanthine futalosine + hypoxanthine
Not found in this genome: MenC (COG1441), MqnA (COG1427), MqnD (COG2107)
